EMBL GEMs Leadbetterella byssophila DSM 17132: Galactose metabolism
Organism: Leadbetterella byssophila DSM 17132
3 reactions and 1 gene.
The model file names no subsystems; reactions are grouped by the subsystem or pathway that their identifiers have in BiGG, VMH, KEGG or MetaCyc, so a group may be only a fragment of its pathway.

1. Galactose 1 phosphate uridylyltransferase, EC 2.7.7.64
   Alpha-D-Galactose 1-phosphate + H+ + UTP <-> Diphosphate + UDPgalactose  (cytosol)

2. Beta-glucuronidase (tryptophanyl)
   H2O + Tryptophanyl-beta-D-glucuronide -> D-Glucuronate + H+ + L-Tryptophan  (cytosol)
   Genes: WP_013407185.1

3. Glucuronosyltransferase (tryptophanyl)
   L-Tryptophan + UDP-D-glucuronate <-> UDP + Tryptophanyl-beta-D-glucuronide  (cytosol)